A KEGG organism pathway
Organism: Corynebacterium sp. SCR221107 (Prokaryotes > Bacteria > Actinomycetota > Corynebacterium)
The steps and any description are KEGG's general ones. This genome's genes are matched to them by orthology.

[Genes]
PAB09_06260: D-alanine--D-alanine ligase [K01921; EC 6.3.2.4]
alr (PAB09_02625): (GenBank) alanine racemase [K01775; EC 5.1.1.1]
PAB09_08870: UDP-N-acetylmuramoyl-tripeptide--D-alanyl-D-alanine ligase [K01929; EC 6.3.2.10]
mraY (PAB09_08865): (GenBank) phospho-N-acetylmuramoyl-pentapeptide-transferase [K01000; EC 2.7.8.13]
murG (PAB09_08845): (GenBank) undecaprenyldiphospho-muramoylpentapeptide beta-N-acetylglucosaminyltransferase [K02563; EC 2.4.1.227]

Name of this pathway: Vancomycin resistance - Corynebacterium sp. SCR221107
KEGG pathway cors01502
Class: Human Diseases > Drug resistance: antimicrobial
